GDP-L-fucose biosynthesis via de novo pathway in Mycobacterium bourgelatii

Class: Nucleotide-sugar biosynthesis. Proteins placed by automatic annotation (unreviewed entries).

Sub-pathway: GDP-L-fucose from GDP-alpha-D-mannose
Step 2 of 2: GDP-L-fucose synthase (EC 1.1.1.271). Genes: epiA (MBOU_22690, A0A7I9YNM7)
  GDP-beta-L-fucose + NADP(+) = GDP-4-dehydro-alpha-D-rhamnose + NADPH + H(+) [RHEA:18885]
